Phosphatidylinositol signaling pathway in Zosterops hypoxanthus

Class: Signal transduction. Proteins placed by automatic annotation (unreviewed entries).

Member. Genes: Inpp4a (ZOSHYP_R13412, A0A7L2KKL2)
  1D-myo-inositol 1,3,4-trisphosphate + H2O = 1D-myo-inositol 1,3-bisphosphate + phosphate [RHEA:43392]
  1D-myo-inositol 3,4-bisphosphate + H2O = 1D-myo-inositol 3-phosphate + phosphate [RHEA:43388]
